N(7)-methylguanine-tRNA biosynthesis in Aspergillus arachidicola

Class: tRNA modification. Proteins placed by automatic annotation (unreviewed entries).

Member: tRNA (guanine(46)-N(7))-methyltransferase (EC 2.1.1.33). Genes: TRM8 (AARAC_007751, A0A2G7FYV5)
  guanosine(46) in tRNA + S-adenosyl-L-methionine = N(7)-methylguanosine(46) in tRNA + S-adenosyl-L-homocysteine [RHEA:42708]
Other members. Genes: AARAC_003059 (A0A2G7FVC8)
